Pathway: Cyanoamino acid metabolism - Terrirhizobium terrae
KEGG pathway asit00460
Organism: Terrirhizobium terrae (Prokaryotes > Bacteria > Alphaproteobacteria > Terrirhizobium)
Genes are placed on KEGG's reference pathway by orthology. The organism may not use every step.
Class: Metabolism > Metabolism of other amino acids

Reactions:
* L-Asparagine => L-Aspartate. L-Asparagine + H2O <=> L-Aspartate + Ammonia (R00485, EC 3.5.1.1). Catalysed by L-asparaginase / beta-aspartyl-peptidase: N7E02_00175.
* 3-Cyano-L-alanine => gamma-Glutamyl-beta-cyanoalanine. 3-Cyano-L-alanine + L-Glutamate <=> gamma-Glutamyl-beta-cyanoalanine + H2O (R03970, EC 2.3.2.2). Catalysed by gamma-glutamyltranspeptidase / glutathione hydrolase: ggt (N7E02_23140), N7E02_24750.
* 3-Aminopropiononitrile => gamma-Glutamyl-beta-aminopropiononitrile. 3-Aminopropiononitrile + L-Glutamate <=> gamma-Glutamyl-beta-aminopropiononitrile + H2O (R03971, EC 2.3.2.2). Catalysed by gamma-glutamyltranspeptidase / glutathione hydrolase: ggt, N7E02_24750.
* Dhurrin => (S)-4-Hydroxymandelonitrile. Dhurrin + H2O <=> (S)-4-Hydroxymandelonitrile + beta-D-Glucose (R10035, EC 3.2.1.21). Catalysed by beta-glucosidase: N7E02_04530.
* Glycine <=> L-Serine. 5,10-Methylenetetrahydrofolate + Glycine + H2O <=> Tetrahydrofolate + L-Serine (R00945, EC 2.1.2.1). Catalysed by glycine hydroxymethyltransferase: N7E02_22885.
* Prunasin => Mandelonitrile. Prunasin + H2O <=> Mandelonitrile + D-Glucose (R02558, EC 3.2.1.21). Catalysed by beta-glucosidase: N7E02_04530.
* Amygdalin => Prunasin. Prunasin + D-Glucose <=> Amygdalin + H2O (R02985, EC 3.2.1.21). Catalysed by beta-glucosidase: N7E02_04530.
* Lotaustralin => (2R)-2-Hydroxy-2-methylbutanenitrile. Lotaustralin + H2O <=> (2R)-2-Hydroxy-2-methylbutanenitrile + beta-D-Glucose (R10039, EC 3.2.1.21). Catalysed by beta-glucosidase: N7E02_04530.
* Linamarin => Acetone cyanohydrin. Linamarin + H2O <=> Acetone cyanohydrin + beta-D-Glucose (R10040, EC 3.2.1.21). Catalysed by beta-glucosidase: N7E02_04530.
